Amino acids and related molecules in Lactobacillus herbarum TCF032 E4
Subsystem of EMBL GEMs Lactobacillus herbarum TCF032 E4, a genome-scale metabolic model of Lactobacillus herbarum TCF032 E4. It holds 13 reactions and 9 genes.
The model file names no subsystems; reactions are grouped by the subsystem or pathway that their identifiers have in BiGG, VMH, KEGG or MetaCyc, so a group may be only a fragment of its pathway.

- N2-Acetyl-L-ornithine + H2O => Acetate + L Ornithine in the cytosol. Acetylornithine deacetylase (EC 3.5.1.14, 3.5.1.16), no gene assigned.
- H2O + N6 Acetyl LL 2 6 diaminopimelate <=> LL-2,6-Diaminoheptanedioate + Acetate in the cytosol. N6 acetyl LL 2 6 diaminoheptanedioate amidohydrolase, encoded by WP_048000100.1.
- Carbamoyl phosphate + L Ornithine <=> L-Citrulline + H+ + Phosphate in the cytosol. Ornithine carbamoyltransferase (EC 2.1.3.3), no gene assigned.
- N2-Acetyl-L-ornithine + L-Glutamate <=> N-Acetyl-L-glutamate + L Ornithine in the cytosol. Ornithine transacetylase (EC 2.3.1.35), encoded by WP_047998858.1.
- Acetyl-CoA + H2O + 2,3,4,5-Tetrahydrodipicolinate => CoA + N Acetyl L 2 amino 6 oxopimelate in the cytosol. Tetrahydrodipicolinate acetyltransferase (EC 2.3.1.-, 2.3.1.89), encoded by WP_048000101.1.
- L-Glutamate + N Acetyl L 2 amino 6 oxopimelate => 2-Oxoglutarate + N6 Acetyl LL 2 6 diaminopimelate in the cytosol. Acetyl L L diaminopimelate aminotransferase, encoded by WP_047999337.1.
- L-Glutamine + 5-[(5-phospho-1-deoxyribulos-1-ylamino)methylideneamino]-1-(5-phosphoribosyl)imidazole-4-carboxamide => 5-Amino-1-(5-Phospho-D-ribosyl)imidazole-4-carboxamide + D-erythro-1-(Imidazol-4-yl)glycerol 3-phosphate + L-Glutamate + 2 H+ in the cytosol. Imidazole glycerol 3 phosphate synthase (EC 2.4.2.-, 4.1.3.-, 4.3.2.), encoded by WP_048000263.1.
- L-Glutamate + 3-(Imidazol-4-yl)-2-oxopropyl phosphate => 2-Oxoglutarate + H+ + L-Histidinol phosphate in the cytosol. Histidinol phosphate transaminase (EC 2.6.1.9), encoded by WP_048000264.1.
- Reduced thioredoxin + L methionine R oxide => H2O + L-Methionine + Oxidized thioredoxin in the cytosol. L methionine R oxide reductase  trdrd, no gene assigned.
- Hydrogen peroxide + L-Methionine => H2O + L Methionine S oxide in the cytosol. L methionine S oxide reductase  H2O2, encoded by WP_047999831.1.
- Reduced thioredoxin + L Methionine S oxide => H2O + L-Methionine + Oxidized thioredoxin in the cytosol. L methionine S oxide reductase  trdrd (EC 1.8.4.13, 1.8.4.14), encoded by WP_047999831.1.
- H+ + H2O + 1-(5-Phosphoribosyl)-AMP => 1-(5-Phosphoribosyl)-5-[(5-phosphoribosylamino)methylideneamino]imidazole-4-carboxamide in the cytosol. Phosphoribosyl AMP cyclohydrolase (EC 3.5.4.19), encoded by WP_048000262.1.
- L-Cysteine + H2O => H+ + Hydrogen sulfide + Ammonium + Pyruvate in the cytosol. Tryptophanase  L cysteine (EC 4.4.1.1, 4.4.1.28, 4.4.1.8), encoded by WP_047999533.1.

Genes: WP_048000100.1, WP_048000101.1, WP_047999337.1, WP_048000264.1, WP_048000263.1, WP_047999831.1, WP_047998858.1, WP_048000262.1, WP_047999533.1